Organism: Durio zibethinus
Source: MapMan bin assignment (PLAZA 5.0)

A-class protein (3):
Duzib093G0571, Duzib093G0287, Duzib128G0484

B-G-class protein (18):
Duzib052G0099, Duzib093G0116, Duzib106G1936, Duzib114G0277, Duzib128G0324, Duzib128G0628, Duzib128G0992, Duzib128G1442, Duzib150G0900, Duzib151G0419, Duzib160G0560, Duzib170G0149, Duzib177G1035, Duzib187G1290, Duzib192G0560, Duzib211G0596, Duzib213G0714, Duzib235G1330

H-class protein (2):
Duzib213G0204, Duzib268G1416

MapMan bin: Vesicle trafficking > post-Golgi trafficking > vesicle tethering > RAB-GTPase membrane association > RAB-GDI displacement factor (GDF) activities
Identifier: 22.3.4.4.3
Parent bin: Vesicle trafficking > post-Golgi trafficking > vesicle tethering > RAB-GTPase membrane association
Child terms with annotated genes: Vesicle trafficking > post-Golgi trafficking > vesicle tethering > RAB-GTPase membrane association > RAB-GDI displacement factor (GDF) activities > A-class Rab-GDF protein (3); Vesicle trafficking > post-Golgi trafficking > vesicle tethering > RAB-GTPase membrane association > RAB-GDI displacement factor (GDF) activities > B-G-class Rab-GDF protein (18); Vesicle trafficking > post-Golgi trafficking > vesicle tethering > RAB-GTPase membrane association > RAB-GDI displacement factor (GDF) activities > H-class Rab-GDF protein (2)
